Vesicle trafficking > post-Golgi trafficking > vesicle tethering > RAB-GTPase membrane association > RAB-GDI displacement factor (GDF) activities > B-G-class Rab-GDF protein
Magnolia biondii, MapMan bin assignment (PLAZA 5.0)

Identifier: 22.3.4.4.3.2
Parent bin: Vesicle trafficking > post-Golgi trafficking > vesicle tethering > RAB-GTPase membrane association > RAB-GDI displacement factor (GDF) activities

Genes assigned to this bin (6):
- MBI04_g13845_MAGBIO
- MBI04_g39239_MAGBIO
- MBI04_g47791_MAGBIO
- MBI11_g02049_MAGBIO
- MBI11_g37084_MAGBIO
- MBI15_g35996_MAGBIO
